# Chromatin organisation > histone chaperone activities > FACT histone chaperone complex > component SSRP

Organism: Prasinoderma coloniale
Source: MapMan bin assignment (PLAZA 5.0)

Genes assigned to this bin (1):
- PRCOL_00006095

Identifier: 12.2.2.2
Parent bin: Chromatin organisation > histone chaperone activities > FACT histone chaperone complex
